Biosynthesis of unsaturated fatty acids - Streptomyces drozdowiczii
KEGG pathway sdrz01040
Organism: Streptomyces drozdowiczii (Prokaryotes > Bacteria > Actinomycetota > Streptomyces)
The steps and any description are KEGG's general ones. This genome's genes are matched to them by orthology.
Class: Metabolism > Lipid metabolism

Reactions:
(6Z,9Z,12Z,15Z,18Z,21Z)-Tetracosahexaenoyl-CoA => (2E,6Z,9Z,12Z,15Z,18Z,21Z)-Tetracosaheptaenoyl-CoA. (6Z,9Z,12Z,15Z,18Z,21Z)-Tetracosahexaenoyl-CoA + Oxygen <=> (2E,6Z,9Z,12Z,15Z,18Z,21Z)-Tetracosaheptaenoyl-CoA + Hydrogen peroxide (R07934, EC 1.3.3.6). Catalysed by acyl-CoA oxidase: NEH16_28745, NEH16_29100.
(6Z,9Z,12Z,15Z,18Z)-Tetracosapentaenoyl-CoA => (2E,6Z,9Z,12Z,15Z,18Z)-Tetracosahexaenoyl-CoA. (6Z,9Z,12Z,15Z,18Z)-Tetracosapentaenoyl-CoA + Oxygen <=> (2E,6Z,9Z,12Z,15Z,18Z)-Tetracosahexaenoyl-CoA + Hydrogen peroxide (R07950, EC 1.3.3.6). Catalysed by acyl-CoA oxidase: NEH16_28745, NEH16_29100.
Palmitoyl-CoA => Hexadecanoic acid. Palmitoyl-CoA + H2O <=> CoA + Hexadecanoic acid (R01274, EC 3.1.2.20). Catalysed by acyl-CoA thioesterase II: NEH16_20760, NEH16_27880.
Octadecanoyl-[acyl-carrier protein] => Oleoyl-[acyl-carrier protein]. Octadecanoyl-[acyl-carrier protein] + 2 Reduced ferredoxin + Oxygen + 2 H+ <=> Oleoyl-[acyl-carrier protein] + 2 Oxidized ferredoxin + 2 H2O (R03370, EC 1.14.19.2). Catalysed by acyl-[acyl-carrier protein] desaturase: NEH16_03565.
